MapMan bin: Lipid metabolism > glycerolipid metabolism > cardiolipin biosynthesis > cardiolipin synthase
Species: Chenopodium quinoa
Database: MapMan bin assignment (MapMan store resource 546)
Identifier: 5.2.8.1
Parent bin: Lipid metabolism > glycerolipid metabolism > cardiolipin biosynthesis

Genes assigned to this bin (2):
- aur62012678-ra
- aur62021978-ra
